Pathway: Acarbose and validamycin biosynthesis - Burkholderia stabilis
KEGG pathway bstl00525
Organism: Burkholderia stabilis (Prokaryotes > Bacteria > Betaproteobacteria > Burkholderia)
Projected from a reference pathway through KEGG orthologs, so not all of it need apply to this organism.
Class: Metabolism > Biosynthesis of other secondary metabolites

[Reactions]
D-Glucose 1-phosphate => dTDP-glucose. dTTP + D-Glucose 1-phosphate <=> Diphosphate + dTDP-glucose (R02328, EC 2.7.7.24). Catalysed by glucose-1-phosphate thymidylyltransferase: BBJ41_07795.
dTDP-glucose => dTDP-4-oxo-6-deoxy-D-glucose. dTDP-glucose <=> dTDP-4-oxo-6-deoxy-D-glucose + H2O (R06513, EC 4.2.1.46). Catalysed by dTDP-glucose 4,6-dehydratase: BBJ41_07800.

[Compounds on the reference map, across all species]
D-Glucose 1-phosphate; dTDP-glucose; dTDP-4-amino-4,6-dideoxy-D-glucose; Acarbose; dTDP-4-oxo-6-deoxy-D-glucose; Validamycin A; 2-epi-5-epi-Valiolone; 2-epi-5-epi-Valiolone 7-phosphate; 5-epi-Valiolone 7-phosphate; 5-epi-Valiolone; 2-Keto-5-epi-valiolone; Valienone; Valienone 7-phosphate; Salbostatin; Cetoniacytone A; Validoxylamine A; alpha-D-Sedoheptulopyranose 7-phosphate; Acarbose 7IV-phosphate; 5-epi-Valiolol 7-phosphate; 1-epi-Valienol 7-phosphate; 1,7-Diphospho-1-epi-valienol; NDP-1-epi-valienol 7-phosphate; dTDP-acarviose-7-phosphate; 1-epi-Valienol 1-phosphate; NDP-1-epi-valienol; Salbostatin 6'-phosphate; Validamine 7-phosphate; Validone 7-phosphate; Validoxylamine A 7'-phosphate; 2-Amino-5-epi-valiolone; 2-Aminovalienone; Cetoniacytone B; Validamycin B; Valienol 1-phosphate; GDP-valienol; Valienol 7-phosphate

[Related pathways]
Pentose phosphate pathway; Amino sugar and nucleotide sugar metabolism
